L-homocysteine biosynthesis in Sphingobium amiense

Class: Amino-acid biosynthesis. Proteins placed by automatic annotation (unreviewed entries).

Sub-pathway: L-homocysteine from S-adenosyl-L-homocysteine
Step 1 of 1: adenosylhomocysteinase (EC 3.13.2.1). Genes: ahcY (SAMIE_1012880, A0A494W5D6)
  S-adenosyl-L-homocysteine + H2O = L-homocysteine + adenosine [RHEA:21708]
